Organism: Fragaria vesca
Source: MapMan bin assignment (PLAZA 5.0)

Genes assigned to this bin (1):
- FvH4_6g14930

MapMan bin: RNA processing > messenger ribonucleoparticle (mRNP) export > TREX/THO mRNP trafficking complex > UAP56-associated mRNA export factor (MOS11)
Identifier: 16.10.1.4
Parent bin: RNA processing > messenger ribonucleoparticle (mRNP) export > TREX/THO mRNP trafficking complex
